# Protein homeostasis > ubiquitin-proteasome system > membrane-associated protein degradation > ER-associated protein degradation (ERAD) > HRD1 E3 ubiquitin ligase complex > associated plant-specific component PAWH

Organism: Glycine max
Source: MapMan bin assignment (PLAZA 5.0)

Genes assigned to this bin (2):
- LOC100799063 (AIM24 domain-containing protein)
- LOC100809243 (uncharacterized LOC100809243)

Identifier: 19.2.4.2.1.6
Parent bin: Protein homeostasis > ubiquitin-proteasome system > membrane-associated protein degradation > ER-associated protein degradation (ERAD) > HRD1 E3 ubiquitin ligase complex
